UMP biosynthesis via salvage pathway in Rhodococcus coprophilus

Class: Pyrimidine metabolism. Proteins placed by automatic annotation (unreviewed entries).

Sub-pathway: UMP from uracil
Step 1 of 1: uracil phosphoribosyltransferase (EC 2.4.2.9). Genes: upp (NCTC10994_03849, A0A2X4XDT8)
  UMP + diphosphate = 5-phospho-alpha-D-ribose 1-diphosphate + uracil [RHEA:13017]
